Organism: Natrinema salifodinae. Proteins placed by automatic annotation (unreviewed entries).

Sub-pathway: L-lysine from L-alpha-aminoadipate (Thermus route)
Step 2 of 5: [amino-group carrier protein]-L-2-aminoadipate 6-kinase (EC 2.7.2.17); [amino-group carrier protein]-L-glutamate 6-kinase (EC 2.7.2.19). Genes: lysZ (SAMN05216285_3379, A0A1I0QCD2)
  [amino-group carrier protein]-C-terminal-N-(1,4-dicarboxybutan-1-yl)-L-glutamine + ATP = [amino-group carrier protein]-C-terminal-N-(1-carboxy-5-phosphooxy-5-oxopentan-1-yl)-L-glutamine + ADP [RHEA:41944]
  [amino-group carrier protein]-C-terminal-gamma-(L-glutamyl)-L-glutamate + ATP = [amino-group carrier protein]-C-terminal-gamma-(5-phospho-L-glutamyl)-L-glutamate + ADP [RHEA:52632]
Step 3 of 5: [amino-group carrier protein]-6-phospho-L-2-aminoadipate reductase (EC 1.2.1.103); [amino-group carrier protein]-5-phospho-L-glutamate reductase (EC 1.2.1.106). Genes: lysY (SAMN05216285_3378, A0A1I0QCP2)
  [amino-group carrier protein]-C-terminal-N-(1-carboxy-5-oxopentan-1-yl)-L-glutamine + phosphate + NADP(+) = [amino-group carrier protein]-C-terminal-N-(1-carboxy-5-phosphooxy-5-oxopentan-1-yl)-L-glutamine + NADPH + H(+) [RHEA:41948]
  [amino-group carrier protein]-C-terminal-gamma-(L-glutamyl-5-semialdehyde)-L-glutamate + phosphate + NADP(+) = [amino-group carrier protein]-C-terminal-gamma-(5-phospho-L-glutamyl)-L-glutamate + NADPH + H(+) [RHEA:52668]
Step 5 of 5: [amino group carrier protein]-lysine hydrolase (EC 3.5.1.130); [amino group carrier protein]-ornithine hydrolase (EC 3.5.1.132). Genes: lysK (SAMN05216285_3381, A0A1I0QCX3)
  [amino-group carrier protein]-C-terminal-gamma-(L-lysyl)-L-glutamate + H2O = [amino-group carrier protein]-C-terminal-L-glutamate + L-lysine [RHEA:48684]
  [amino-group carrier protein]-C-terminal-gamma-(L-ornithyl)-L-glutamate + H2O = [amino-group carrier protein]-C-terminal-L-glutamate + L-ornithine [RHEA:52676]

Pathway: L-lysine biosynthesis via AAA pathway (amino-acid biosynthesis) in Natrinema salifodinae.
